# Tcaf1
Organism: Mus musculus (translated from human by orthology)
Identifier: Q8BNE1
Protein name: TRPM8 channel-associated factor 1

Regulation collected from pathway and interaction resources:
- E2f4 (Transcription factor E2F4) regulates transcription of Tcaf1 [HTRIdb; PMID 17531812]
- Foxp3 (Forkhead box protein P3) regulates transcription of Tcaf1 [HTRIdb; PMID 20554955]
- Binding partners, no direction known: Ikzf3 [HuRI, IntAct; PMID 21516116, 25416956, 31515488]; Sf3b4 [HPRD, HuRI, IntAct; PMID 16189514, 21516116, 25416956]